Lipoprotein biosynthesis (diacylglyceryl transfer) in Arcobacter acticola

Class: Protein modification. Proteins placed by automatic annotation (unreviewed entries).

Member: phosphatidylglycerol--prolipoprotein diacylglyceryl transferase (EC 2.5.1.145). Genes: lgt (AACT_1475, A0A6M8EKI8)
  L-cysteinyl-[prolipoprotein] + a 1,2-diacyl-sn-glycero-3-phospho-(1'-sn-glycerol) = an S-1,2-diacyl-sn-glyceryl-L-cysteinyl-[prolipoprotein] + sn-glycerol 1-phosphate + H(+) [RHEA:56712]
